Organism: Allium sativum
Source: MapMan bin assignment (PLAZA 5.0)

Genes assigned to this bin (6):
Asa7G01315, Asa2G07300, Asa6G01748, Asa8G05387, Asa7G02047, Asa4G00528

MapMan bin: Protein translocation > mitochondrion > inner mitochondrion membrane TIM translocation system > component Tim17
Identifier: 23.2.3.4
Parent bin: Protein translocation > mitochondrion > inner mitochondrion membrane TIM translocation system
